Organism: Elaeis guineensis
Source: MapMan bin assignment (PLAZA 5.0)

Ubiquitin adaptor protein (11):
p5.00_sc00075_p0019, p5.00_sc00116_p0089, p5.00_sc00571_p0009, p5.00_sc00076_p0020, p5.00_sc00050_p0135, p5.00_sc00224_p0006, p5.00_sc00051_p0105, p5.00_sc00001_p0414, p5.00_sc00003_p0273, p5.00_sc00007_p0069, p5.00_sc00065_p0101

Deubiquitination (5):
p5.00_sc00009_p0092, p5.00_sc00058_p0019, p5.00_sc00001_p0769, p5.00_sc00008_p0247, p5.00_sc00153_p0027

MapMan bin: Vesicle trafficking > endocytic trafficking > ubiquitylated cargo adaptation
Identifier: 22.4.3
Parent bin: Vesicle trafficking > endocytic trafficking
Child terms with annotated genes: Vesicle trafficking > endocytic trafficking > ubiquitylated cargo adaptation > ubiquitin adaptor protein (TOL) (11); Vesicle trafficking > endocytic trafficking > ubiquitylated cargo adaptation > cargo deubiquitination (5)
